Organism: Shewanella oneidensis MR-1
Source: SONE211586Cyc 22.5 (computationally predicted pathway/genome database)

Steps:
1. thiamine + ATP => H+ + thiamine phosphate + ADP (EC 2.7.1.89)
   enzyme: predicted thiamine kinase ThiK, encoded by thiK (SO_2712)
2. thiamine phosphate + ATP => thiamine diphosphate + ADP (EC 2.7.4.16)
   enzyme: thiamine-phosphate kinase ThiL, encoded by thiL (SO_3464); located in cytosol

Genes (2): thiK, thiL

The pathway described above is: thiamine salvage I

Identifier: PWY-6896
Synonyms: thiamin salvage I
Pathway class: Thiamine Diphosphate Salvage
Evidence: computational
